# Protein modification > phosphorylation > CAMK protein kinase superfamily > SNF1-related SnRK1 kinase complex > regulatory subunit beta

Organism: Vanilla planifolia
Source: MapMan bin assignment (PLAZA 5.0)

Genes assigned to this bin (4):
HPP92_000649, HPP92_000697, HPP92_005754, HPP92_005756

Identifier: 18.4.5.1.2
Parent bin: Protein modification > phosphorylation > CAMK protein kinase superfamily > SNF1-related SnRK1 kinase complex
